Organism: Natrialba aegyptia DSM 13077. Proteins placed by automatic annotation (unreviewed entries).

Sub-pathway: UDP-alpha-D-glucuronate from UDP-alpha-D-glucose
Step 1 of 1: UDP-glucose 6-dehydrogenase (EC 1.1.1.22). Genes: C480_13731 (M0B4L9)
  UDP-alpha-D-glucose + 2 NAD(+) + H2O = UDP-alpha-D-glucuronate + 2 NADH + 3 H(+) [RHEA:23596]

Pathway: UDP-alpha-D-glucuronate biosynthesis (nucleotide-sugar biosynthesis) in Natrialba aegyptia DSM 13077.
